Nucleotide salvage pathway in Bifidobacterium animalis subsp animalis ATCC 27672
Subsystem of AGORA2 Bifidobacterium animalis subsp animalis ATCC 27672, a genome-scale metabolic model of Bifidobacterium animalis subsp animalis ATCC 27672, version 2.01. It holds 4 reactions and 3 genes.

1. Adenine Phosphoribosyltransferase, EC 2.4.2.7, 2.4.2.8
   Adenine + 5-Phospho-alpha-D-ribose 1-diphosphate -> AMP + Diphosphate  (cytosol)
   Genes: BAAA27672_RS03600

2. Guanine Phosphoribosyltransferase, EC 2.4.2.22, 2.4.2.7, 2.4.2.8
   Guanine + 5-Phospho-alpha-D-ribose 1-diphosphate -> GMP + Diphosphate  (cytosol)
   Genes: BAAA27672_RS02695

3. Hypoxanthine Phosphoribosyltransferase (Hypoxanthine), EC 2.4.2.8
   Hypoxanthine + 5-Phospho-alpha-D-ribose 1-diphosphate -> IMP + Diphosphate  (cytosol)
   Genes: BAAA27672_RS02695

4. uracil phosphoribosyltransferase, EC 2.4.2.9
   5-Phospho-alpha-D-ribose 1-diphosphate + uracil -> Diphosphate + UMP  (cytosol)
   Genes: unknown gene and BAAA27672_RS01160